Transport in Chryseobacterium angstadtii KM
Subsystem of EMBL GEMs Chryseobacterium angstadtii KM, a genome-scale metabolic model of Chryseobacterium angstadtii KM. It holds 61 reactions and 36 genes.
The model file names no subsystems; reactions are grouped by the subsystem or pathway that their identifiers have in BiGG, VMH, KEGG or MetaCyc, so a group may be only a fragment of its pathway.

reaction | equation | compartment | EC | gene rule | PMID
2 Phosphoglycolate transport inout via proton symport | H+ [extracellular space] + 2-Phosphoglycolate [extracellular space] ⇌ 2-Phosphoglycolate [cytosol] + H+ [cytosol] | several | - | - | -
L arabinitol transport via passive diffusion | L Arabinitol [extracellular space] ⇌ L Arabinitol [cytosol] | several | - | - | -
Adenosine transport in via proton symport | Adenosine [extracellular space] + H+ [extracellular space] → Adenosine [cytosol] + H+ [cytosol] | several | - | WP_048506926.1 | -
Agmatine/putrescine antiporter (periplasm) | Putrescine [cytosol] + Agmatine [periplasm] ⇌ Agmatine [cytosol] + Putrescine [periplasm] | several | - | WP_048508585.1 | -
L-arabinose transport via proton symport | L-Arabinose [extracellular space] + H+ [extracellular space] ⇌ L-Arabinose [cytosol] + H+ [cytosol] | several | - | WP_048506866.1 or WP_048507820.1 | -
L aspartate reversible transport via proton symport | L-Aspartate [extracellular space] + H+ [extracellular space] ⇌ L-Aspartate [cytosol] + H+ [cytosol] | several | - | WP_048505807.1 | -
Cadmium transport out via ABC system | ATP [cytosol] + Cadmium [cytosol] + H2O [cytosol] → ADP [cytosol] + H+ [cytosol] + Phosphate [cytosol] + Cadmium [extracellular space] | several | 3.6.3.46 | WP_048504820.1 | -
Cadminum transport out via antiport | Cadmium [cytosol] + H+ [extracellular space] + Potassium [extracellular space] → H+ [cytosol] + Potassium [cytosol] + Cadmium [extracellular space] | several | - | WP_048504822.1 | -
Citrate transport in via Ni complex | Citrate [extracellular space] + H+ [extracellular space] + Nickel [extracellular space] → Citrate [cytosol] + H+ [cytosol] + Nickel [cytosol] | several | - | - | -
Cobalt (Co+2) transport via diffusion (extracellular to cytoplasm) | Co2+ [cytosol] ⇌ Co2+ [extracellular space] | several | - | - | -
Copper export via ATPase | ATP [cytosol] + Cu2+ [cytosol] + H2O [cytosol] → ADP [cytosol] + H+ [cytosol] + Phosphate [cytosol] + Cu2+ [extracellular space] | several | 3.6.3.4 | WP_048507646.1 | -
Cytidine transport in via proton symport | Cytidine [extracellular space] + H+ [extracellular space] → Cytidine [cytosol] + H+ [cytosol] | several | - | WP_048506926.1 | -
Diacetyl transport out via proton antiport | H+ [extracellular space] + Diacetyl [cytosol] → H+ [cytosol] + Diacetyl [extracellular space] | several | - | - | -
Dihydroxyacetone transport via facilitated diffusion | Dihydroxyacetone [extracellular space] ⇌ Dihydroxyacetone [cytosol] | several | - | - | -
Iron (II) transport via ABC system | ATP [cytosol] + H2O [cytosol] + Fe2+ [extracellular space] → ADP [cytosol] + Fe2+ [cytosol] + H+ [cytosol] + Phosphate [cytosol] | several | - | WP_034727661.1 or WP_048505256.1 | -
Iron  III  dicitrate transport via ABC system | ATP [cytosol] + H2O [cytosol] + 2 Citrate [extracellular space] + Fe3+ [extracellular space] → ADP [cytosol] + 2 Citrate [cytosol] + Fe3+ [cytosol] + H+ [cytosol] + Phosphate [cytosol] | several | - | WP_048505934.1 | -
Fumarate reversible transport via symport | Fumarate [extracellular space] + H+ [extracellular space] ⇌ Fumarate [cytosol] + H+ [cytosol] | several | - | WP_048505776.1 or WP_048505807.1 | -
D galactose transport in via proton symport | D-Galactose [extracellular space] + H+ [extracellular space] → D-Galactose [cytosol] + H+ [cytosol] | several | - | WP_048506866.1 or WP_048507820.1 or WP_048508269.1 | -
Galactitol transport via PEP:Pyr PTS | Phosphoenolpyruvate [cytosol] + Galactitol [extracellular space] → Galactitol 1-phosphate [cytosol] + Pyruvate [cytosol] | several | - | - | -
D-gluconate transport via proton symport, reversible | D-Gluconate [extracellular space] + H+ [extracellular space] ⇌ D-Gluconate [cytosol] + H+ [cytosol] | several | - | - | -
Glucan transport via ATP transporter | ATP [cytosol] + H2O [cytosol] + Beta-1,3/1,4-glucan (Barley, n=6, Glc beta1->3,4 Glc) [extracellular space] → ADP [cytosol] + H+ [cytosol] + Phosphate [cytosol] + Beta-1,3/1,4-glucan (Barley, n=6, Glc beta1->3,4 Glc) [cytosol] | several | - | - | -
Glucan transport via ATP transporter | ATP [cytosol] + H2O [cytosol] + Beta-1,3/1,4-glucan (Barley, n=4, Glc beta1->3,4 Glc) [extracellular space] → ADP [cytosol] + H+ [cytosol] + Phosphate [cytosol] + Beta-1,3/1,4-glucan (Barley, n=4, Glc beta1->3,4 Glc) [cytosol] | several | - | - | -
L glutamate transport via proton symport  reversible | L-Glutamate [extracellular space] + H+ [extracellular space] ⇌ L-Glutamate [cytosol] + H+ [cytosol] | several | - | WP_048505693.1 or WP_048505807.1 | -
Na+/glutamate symport | L-Glutamate [extracellular space] + Sodium [extracellular space] → L-Glutamate [cytosol] + Sodium [cytosol] | several | - | WP_048505807.1 | -
Glycine betaine transport via proton symport, reversible | Glycine betaine [extracellular space] + H+ [extracellular space] ⇌ Glycine betaine [cytosol] + H+ [cytosol] | several | - | WP_083997477.1 | -
Glycerol transport via uniport (facilitated diffusion) | Glycerol [extracellular space] → Glycerol [cytosol] | several | - | WP_048504772.1 | -
Hexadecanoate transport via proton symport | H+ [periplasm] + Hexadecanoate (n-C16:0) [periplasm] → H+ [cytosol] + Hexadecanoate (n-C16:0) [cytosol] | several | - | WP_048507385.1 | -
L histidine reversible transport via proton symport | H+ [extracellular space] + L-Histidine [extracellular space] ⇌ H+ [cytosol] + L-Histidine [cytosol] | several | - | WP_048508585.1 | -
Inosine transport in via proton symport | H+ [extracellular space] + Inosine [extracellular space] → H+ [cytosol] + Inosine [cytosol] | several | - | WP_048506926.1 | -
Inositol transport in via proton symport | H+ [extracellular space] + Myo-Inositol [extracellular space] ⇌ H+ [cytosol] + Myo-Inositol [cytosol] | several | - | - | -
Potassium ABC transporter | ATP [cytosol] + H2O [cytosol] + Potassium [extracellular space] → ADP [cytosol] + H+ [cytosol] + Potassium [cytosol] + Phosphate [cytosol] | several | 3.6.3.12 | WP_048508208.1 and WP_048508209.1 and WP_048508287.1 | -
Potassium transport via uniport (facilitated diffusion) | Potassium [extracellular space] → Potassium [cytosol] | several | - | WP_048507960.1 | -
Laminoribiose transport via ABC-transporter | ATP [cytosol] + H2O [cytosol] + Laminaribiose [extracellular space] → ADP [cytosol] + H+ [cytosol] + Phosphate [cytosol] + Laminaribiose [cytosol] | several | - | - | -
L lysine transport out via proton antiport reversible | L-Lysine [cytosol] + H+ [extracellular space] → H+ [cytosol] + L-Lysine [extracellular space] | several | - | WP_048506419.1 | -
L malate reversible transport via proton symport | H+ [extracellular space] + L-Malate [extracellular space] ⇌ H+ [cytosol] + L-Malate [cytosol] | several | - | WP_048505776.1 or WP_048505807.1 | -
Mannotetraose transport via ABC transporter | ATP [cytosol] + H2O [cytosol] + Mannotetraose [extracellular space] → ADP [cytosol] + H+ [cytosol] + Phosphate [cytosol] + Mannotetraose [cytosol] | several | - | - | -
L-methionine transport via ABC system | ATP [cytosol] + H2O [cytosol] + L-Methionine [extracellular space] → ADP [cytosol] + H+ [cytosol] + L-Methionine [cytosol] + Phosphate [cytosol] | several | - | WP_048506437.1 and WP_048506438.1 and WP_048506439.1 | -
Magnesium transport in/out via permease (no H+) | Magnesium [extracellular space] → Magnesium [cytosol] | several | - | WP_048506267.1 or WP_048508067.1 | -
Manganese transport in via proton symport | H+ [extracellular space] + Mn2+ [extracellular space] → H+ [cytosol] + Mn2+ [cytosol] | several | - | WP_048507979.1 | -
Sodium proton antiporter (H:NA is 2) | Sodium [cytosol] + 2 H+ [extracellular space] → 2 H+ [cytosol] + Sodium [extracellular space] | several | - | WP_048507052.1 or WP_048507315.1 | -
Pdima translocase | Phthiocerol dimycocerosate A (Mtb) [cytosol] → Phthiocerol dimycocerosate A (Mtb) [extracellular space] | several | - | - | -
L phenylalanine reversible transport via proton symport | H+ [extracellular space] + L-Phenylalanine [extracellular space] ⇌ H+ [cytosol] + L-Phenylalanine [cytosol] | several | - | WP_048508585.1 | -
Phosphate transport via ABC system | ATP [cytosol] + H2O [cytosol] + Phosphate [extracellular space] → ADP [cytosol] + H+ [cytosol] + 2 Phosphate [cytosol] | several | 3.6.3.27 | WP_048507688.1 | -
Raffinose transport in via proton symport | H+ [extracellular space] + Raffinose [extracellular space] → H+ [cytosol] + Raffinose [cytosol] | several | - | - | -
Sulfate transport in via proton symport | H+ [extracellular space] + Sulfate [extracellular space] → H+ [cytosol] + Sulfate [cytosol] | several | - | WP_048508710.1 | -
Spermidine transport via ABC system | ATP [cytosol] + H2O [cytosol] + Spermidine [extracellular space] → ADP [cytosol] + H+ [cytosol] + Phosphate [cytosol] + Spermidine [cytosol] | several | 3.6.3.31 | - | -
Sulfur diffusion | Sulfur [extracellular space] ⇌ Sulfur [cytosol] | several | - | none (spontaneous) | -
Succinate efflux via proton symport | H+ [cytosol] + Succinate [cytosol] → H+ [extracellular space] + Succinate [extracellular space] | several | - | WP_048506763.1 | -
Thymidine transport in via proton symport | H+ [extracellular space] + Thymidine [extracellular space] → H+ [cytosol] + Thymidine [cytosol] | several | - | WP_048506926.1 | -
Trehalose transport via PEP:Pyr PTS | Phosphoenolpyruvate [cytosol] + Trehalose [extracellular space] → Pyruvate [cytosol] + Alpha,alpha'-Trehalose 6-phosphate [cytosol] | several | 2.7.1.69 | - | -
L tryptophan reversible transport via proton symport | H+ [extracellular space] + L-Tryptophan [extracellular space] ⇌ H+ [cytosol] + L-Tryptophan [cytosol] | several | - | WP_048508585.1 | -
L tyrosine reversible transport via proton symport | H+ [extracellular space] + L-Tyrosine [extracellular space] ⇌ H+ [cytosol] + L-Tyrosine [cytosol] | several | - | WP_048508585.1 | -
Xylotriose ABC transport | ATP [cytosol] + H2O [cytosol] + Xylotriose [extracellular space] → ADP [cytosol] + H+ [cytosol] + Phosphate [cytosol] + Xylotriose [cytosol] | several | - | - | -
Oligo-xylan ABC transport | ATP [cytosol] + H2O [cytosol] + Xylan (4 backbone units, 1 glcur side chain) [extracellular space] → ADP [cytosol] + H+ [cytosol] + Phosphate [cytosol] + Xylan (4 backbone units, 1 glcur side chain) [cytosol] | several | - | - | -
Xylobiose ABC transport | ATP [cytosol] + H2O [cytosol] + Xylobiose [extracellular space] → ADP [cytosol] + H+ [cytosol] + Phosphate [cytosol] + Xylobiose [cytosol] | several | - | - | -
D-xylose transport in via proton symport | H+ [extracellular space] + D-Xylose [extracellular space] → H+ [cytosol] + D-Xylose [cytosol] | several | - | WP_048506866.1 or WP_048507843.1 | -
Zinc transport out via antiport | Zinc [cytosol] + H+ [extracellular space] + Potassium [extracellular space] → H+ [cytosol] + Potassium [cytosol] + Zinc [extracellular space] | several | - | WP_048504822.1 | -
Calcium transport inout via proton antiporter | Calcium [cytosol] + H+ [extracellular space] ⇌ H+ [cytosol] + Calcium [extracellular space] | several | - | WP_048505085.1 | -
Citrate transport in via Ca complex | Calcium [extracellular space] + Citrate [extracellular space] + H+ [extracellular space] → Calcium [cytosol] + Citrate [cytosol] + H+ [cytosol] | several | - | WP_048508547.1 | -
Nitrite transport in via proton symport, reversible | H+ [extracellular space] + Nitrite [extracellular space] ⇌ H+ [cytosol] + Nitrite [cytosol] | several | - | - | -
Nitrite transport out via proton antiport | Nitrite [cytosol] + H+ [extracellular space] → H+ [cytosol] + Nitrite [extracellular space] | several | - | - | -